Organism: Helianthus annuus
Source: MapMan bin assignment (PLAZA 5.0)

Receptor (86):
HanXRQChr09g0239491, HanXRQChr04g0117551, HanXRQChr02g0036951, HanXRQChr09g0237671, HanXRQChr13g0411671, HanXRQChr06g0174531, HanXRQChr16g0501921, HanXRQChr06g0184071, HanXRQChr09g0239991, HanXRQChr14g0457381, HanXRQChr09g0240841, HanXRQChr09g0239531, HanXRQChr02g0052061, HanXRQChr09g0240621, HanXRQChr02g0037021, HanXRQChr08g0210051, HanXRQChr03g0065091, HanXRQChr04g0098511, HanXRQChr01g0016931, HanXRQChr09g0240571, HanXRQChr05g0149501, HanXRQChr12g0362421, HanXRQChr03g0077061, HanXRQChr04g0095671, HanXRQChr15g0465971,
HanXRQChr06g0184161, HanXRQChr05g0136351, HanXRQChr01g0016951, HanXRQChr04g0103931, HanXRQChr08g0209681, HanXRQChr09g0243151, HanXRQChr09g0239211, HanXRQChr03g0063241, HanXRQChr04g0101181, HanXRQChr04g0095331, HanXRQChr09g0240291, HanXRQChr05g0149841, HanXRQChr02g0050681, HanXRQChr17g0570611, HanXRQChr09g0239451, HanXRQChr09g0239751, HanXRQChr04g0095341, HanXRQChr09g0239551, HanXRQChr08g0211481, HanXRQChr04g0098561, HanXRQChr04g0101161, HanXRQChr01g0018861, HanXRQChr09g0243111, HanXRQChr16g0521501, HanXRQChr04g0095371,
HanXRQChr09g0243171, HanXRQChr03g0077101, HanXRQChr04g0095641, HanXRQChr05g0149871, HanXRQChr09g0241811, HanXRQChr02g0037071, HanXRQChr16g0520121, HanXRQChr04g0095771, HanXRQChr03g0063201, HanXRQChr03g0077151, HanXRQChr10g0293411, HanXRQChr04g0098891, HanXRQChr08g0209601, HanXRQChr13g0403831, HanXRQChr01g0018891, HanXRQChr09g0239281, HanXRQChr04g0094901, HanXRQChr16g0521531, HanXRQChr05g0149881, HanXRQChr08g0211081, HanXRQChr03g0077041, HanXRQChr10g0317141, HanXRQChr06g0184181, HanXRQChr10g0293441, HanXRQChr09g0245031,
HanXRQChr02g0050711, HanXRQChr10g0298171, HanXRQChr09g0239431, HanXRQChr08g0209741, HanXRQChr16g0522521, HanXRQChr09g0240251, HanXRQChr09g0239251, HanXRQChr16g0521551, HanXRQChr13g0396521, HanXRQChr02g0037001, HanXRQChr09g0239701

Regulatory protein (2):
HanXRQChr05g0129181, HanXRQChr02g0046611

Regulatory protein (9):
HanXRQChr02g0048181, HanXRQChr03g0067681, HanXRQChr03g0073241, HanXRQChr04g0095241, HanXRQChr07g0191781, HanXRQChr10g0305431, HanXRQChr11g0331571, HanXRQChr15g0489401, HanXRQChr15g0489421

MapMan bin: External stimuli response > pathogen > effector-triggered immunity (ETI) network > TNL-mediated effector-triggered immunity
Identifier: 26.9.2.1
Parent bin: External stimuli response > pathogen > effector-triggered immunity (ETI) network
Child terms with annotated genes: External stimuli response > pathogen > effector-triggered immunity (ETI) network > TNL-mediated effector-triggered immunity > effector receptor (NLR) (86); External stimuli response > pathogen > effector-triggered immunity (ETI) network > TNL-mediated effector-triggered immunity > regulatory protein (ADR) (2); External stimuli response > pathogen > effector-triggered immunity (ETI) network > TNL-mediated effector-triggered immunity > regulatory protein (NRG) (9)
